# Benzoate degradation - Bifidobacterium asteroides
KEGG pathway bast00362
Organism: Bifidobacterium asteroides (Prokaryotes > Bacteria > Actinomycetota > Bifidobacterium)
The steps and any description are KEGG's general ones. This genome's genes are matched to them by orthology.
Class: Metabolism > Xenobiotics biodegradation and metabolism

Reactions
  2-Carboxy-2,5-dihydro-5-oxofuran-2-acetate <=> 2-Oxo-2,3-dihydrofuran-5-acetate. 2-Carboxy-2,5-dihydro-5-oxofuran-2-acetate <=> 2-Oxo-2,3-dihydrofuran-5-acetate + CO2 (R03470, EC 4.1.1.44). Catalysed by 4-carboxymuconolactone decarboxylase: BAST_1132, BAST_1672.
  (S)-3-Hydroxybutanoyl-CoA => Acetoacetyl-CoA. (S)-3-Hydroxybutanoyl-CoA + NADP+ <=> Acetoacetyl-CoA + NADPH + H+ (R01976, EC 1.1.1.157). Catalysed by 3-hydroxybutyryl-CoA dehydrogenase: BAST_1609.

Compounds on the reference map, across all species
Pyruvate; Acetyl-CoA; Oxaloacetate; Acetaldehyde; Catechol; Succinyl-CoA; Phenol; 4-Hydroxybenzoate; Benzoate; 2,3-Dihydroxybenzoate; 3,4-Dihydroxybenzoate; Acetoacetyl-CoA; Benzoyl-CoA; Glutaryl-CoA; Hydroquinone; 3-Hydroxybenzoate; 2-Hydroxy-2,4-pentadienoate; 2,5-Dihydroxybenzoate; 2-Hydroxymuconate semialdehyde; 3-Oxoadipate; Crotonoyl-CoA; Pimeloyl-CoA; (S)-3-Hydroxybutanoyl-CoA; 3-Carboxy-cis,cis-muconate; 2-Carboxy-2,5-dihydro-5-oxofuran-2-acetate; Benzene; Resorcinol; 2-Maleylacetate; 3-Oxoadipyl-CoA; Glutaconyl-1-CoA; cis,cis-Muconate; 2-Hydroxymuconate; 4-Methoxybenzoate; Benzene-1,2,4-triol; 4-Hydroxybenzoyl-CoA; gamma-Oxalocrotonate; 2-Oxo-2,3-dihydrofuran-5-acetate; 4-Hydroxy-2-oxopentanoate; 2-Pyrone-4,6-dicarboxylate; 3-Hydroxy-cis,cis-muconate; 4-Oxocyclohexanecarboxylate; cis-1,2-Dihydrobenzene-1,2-diol; 4-Carboxy-4-hydroxy-2-oxoadipate; (1E,3E)-4-Hydroxybuta-1,3-diene-1,2,4-tricarboxylate; trans-4-Hydroxycyclohexanecarboxylate; (1E)-4-Oxobut-1-ene-1,2,4-tricarboxylate; 3-Carboxy-2-hydroxymuconate semialdehyde; 4-Carboxy-2-hydroxymuconate semialdehyde; 3-Carboxy-2,5-dihydro-5-oxofuran-2-acetate; 2-Hydroxy-2-hydropyrone-4,6-dicarboxylate; Parapyruvate; 4-Methylene-2-oxoglutarate; (1R,6S)-1,6-Dihydroxycyclohexa-2,4-diene-1-carboxylate; Cyclohexa-1,5-diene-1-carbonyl-CoA; 2-Aminobenzenesulfonate; 3-Sulfocatechol; 3-Hydroxypimeloyl-CoA; 3-Oxopimeloyl-CoA; 6-Carboxyhex-2-enoyl-CoA; 6-Hydroxycyclohex-1-ene-1-carbonyl-CoA; Cyclohexa-2,5-diene-1-carbonyl-CoA; Cyclohexa-1,4-diene-1-carbonyl-CoA; Cyclohex-1-ene-1-carbonyl-CoA; 2-Hydroxycyclohexane-1-carbonyl-CoA; 2-Oxocyclohexane-1-carbonyl-CoA; 6-Oxocyclohex-1-ene-1-carbonyl-CoA; Cyclohexane-1-carboxylate; Cyclohexane-1-carbonyl-CoA; 5-Carboxy-2-pentenoyl-CoA; (S)-5-Oxo-2,5-dihydrofuran-2-acetate; 3,4-Didehydroadipyl-CoA; 3,4-Didehydroadipyl-CoA semialdehyde; 2,3-Epoxy-2,3-dihydrobenzoyl-CoA; 2,6-Dihydroxybenzoate; cis-4-Hydroxycyclohexane-1-carboxylate; 4-Oxocyclohex-2-ene-1-carboxylate; 4-Oxocyclohex-2,5-dienecarboxylate

Related pathways
  Glycolysis / Gluconeogenesis; Citrate cycle (TCA cycle); Tyrosine metabolism; Phenylalanine metabolism; Folate biosynthesis
